Flavin biosynthesis

Organism: Brassica oleracea
Source: Plant Reactome R-BOL-1119379; GO: FAD biosynthetic process (GO:0006747)

Inferred computationally, by protein orthology, from the curated rice pathway; names of forms and residue numbers follow that pathway's proteins.

Parent pathway: Cofactor biosyntheses

Steps in order:

Step 1: GTP cyclohydrolase II
3 H2O + GTP -> 2,5-diamino-6-(ribosylamino)-4-(3H)-pyrimidinone 5'-phosphate + PPi + HCOOH
Takes place in: cytosol
Catalyst: GTP cyclohydrolase II, GTP cyclohydrolase II activity (EC 3.5.4.25)
Where:
  2,5-diamino-6-(ribosylamino)-4-(3H)-pyrimidinone 5'-phosphate = 2,5-diamino-4-hydroxy-6-(5-phosphoribosylamino)pyrimidine
  HCOOH = formate
  GTP cyclohydrolase II = any of Homologues of riboflavin biosynthesis protein ribAB (LOC_OS02G36340.1), LOC106322162
  Homologues of riboflavin biosynthesis protein ribAB (LOC_OS02G36340.1) = any of LOC106319023, LOC106335609, LOC106307196
Leads to: step 2

Step 2: diaminohydroxyphosphoribosylaminopyrimidine deaminase
2,5-diamino-6-(ribosylamino)-4-(3H)-pyrimidinone 5'-phosphate + H2O -> 5-amino-6-(5'-phosphoribosylamino)uracil + NH3
Takes place in: cytosol
Catalyst: Homologues of riboflavin biosynthesis protein ribD (LOC_OS03G02600.1), diaminohydroxyphosphoribosylaminopyrimidine deaminase activity (EC 3.5.4.26)
Where:
  5-amino-6-(5'-phosphoribosylamino)uracil = 5-amino-6-(5-phospho-beta-D-ribosylamino)uracil
  Homologues of riboflavin biosynthesis protein ribD (LOC_OS03G02600.1) = any of LOC106305564, LOC106334634
Leads to: step 3

Step 3: 5-amino-6-(5-phosphoribosylamino)uracil reductase
5-amino-6-(5'-phosphoribosylamino)uracil + NADPH + H+ -> 5-amino-6-(5'-phosphoribitylamino)uracil + NADP+
Takes place in: cytosol
Catalyst: Homologues of riboflavin biosynthesis protein ribD (LOC_OS03G02600.1), 5-amino-6-(5-phosphoribosylamino)uracil reductase activity (EC 1.1.1.193)
Where:
  5-amino-6-(5'-phosphoribitylamino)uracil = 5-amino-6-(5-phospho-D-ribitylamino)uracil

Step 4: riboflavin synthase
6,7-dimethyl-8-(1-D-ribityl)lumazine -> 5-amino-6-ribitylamino-2,4(1H,3H)-pyrimidinedione + RIB
Takes place in: cytosol
Catalyst: Homologues of riboflavin synthase (LOC_OS04G42000.1), riboflavin synthase activity (EC 2.5.1.9)
Where:
  5-amino-6-ribitylamino-2,4(1H,3H)-pyrimidinedione = 5-amino-6-(D-ribitylamino)uracil
  RIB = riboflavin(1-)
  Homologues of riboflavin synthase (LOC_OS04G42000.1) = any of LOC106328179, LOC106340301
Leads to: step 5

Step 5: riboflavin kinase
RIB + ATP -> FMN + ADP
Takes place in: cytosol
Catalyst: riboflavin kinase, riboflavin kinase activity (EC 2.7.1.26)
Where:
  riboflavin kinase = any of Bo1g024190, LOC106331884
Leads to: step 6

Step 6: FAD synthetase
FMN + ATP -> FAD + PPi
Takes place in: cytosol
Catalyst: LOC106331884, FMN adenylyltransferase activity (EC 2.7.7.2)

Members (10): Bo1g024190, LOC106305564, LOC106307196, LOC106319023, LOC106322162, LOC106328179, LOC106331884, LOC106334634, LOC106335609, LOC106340301